Complement system in neuronal development and plasticity
Rattus norvegicus pathway, WikiPathways WP5090
This pathway was inferred from Homo sapiens pathway WP5090.gpml (WP5090_r140406) with a 81.0% conversion rate.
Classified as: astrocyte; signaling pathway pertinent to the brain and nervous system; complement system pathway; neuron; neurodevelopmental disorder pathway; neural progenitor cell; microglial cell

The complement system can be activated through the classical, alternative or leptin pathway. Antigen-antibody complexes are recognised by C1q, which causes the sequential cleavages of C1r and C1s (classical pathway). Collectins and ficolins bind to MBL-associated serine proteases (lectin pathway). Activation of the alternative pathway involves spontaneous hydrolysis of C3 and subsequent cleavages by factors B, D and I. All cascades converge into a common pathway producing opsonins (C3b) that target cells for phagocytosis. Upon increasing activation, subcomponents C5b-C9 form the membrane attack complex (MAC), which induces cellular lysis. Smaller anaphylatoxins (C3a, C4a and C5a) mediate chemotaxis of immune cells and vasoactivation. Furthermore, complement regulator proteins such as SERPING1, Factor H, CSMD1 and CD59 negatively regulate the cascade. 

Additionally, C3d/CR2 signaling inhibits adult NPC proliferation (green). Anaphylatoxins and lectin components enhance migration (green). C5a-C5aR1 signaling contributes to NPC polarity and proliferation (blue). Apoptotic signaling, TGFβ, C1q, C3b and CR3 mediate selective synaptic pruning of weak synapses.

Steps of the pathway (the order is not curated; it follows the arrows of the diagram):
1. H₂O binds C3:H₂O complex
2. C3:H₂O complex + CFB binds Cfp:CFBb:C3:H₂O complex + CFBa (catalysed by (Cfd, Mg²⁺); PMID 32116493, 33670154)
3. C3 binds C3:H₂O complex (PMID 33670154)
4. C3 -> C3a
5. C3 -> C3b (catalysed by CFBb:C3b:Cfp complex, Cfp:CFBb:C3:H₂O complex; PMID 32116493, 31439935, 30886620)
6. C3 -> C3b + C3a (catalysed by (C4b, C2b), CFBb:C3b:Cfp complex; inhibited by (Cr1l, Csmd1); PMID 32116493, 33670154, 31439935)
7. C3b => C3bi (catalysed by Cfi; PMID 32116493)
8. C3b -> C3f (PMID 17051160)
9. C3b binds CFBb:C3b:Cfp complex
10. C3bi stimulates Cr2 (PMID 28258193)
11. C3bi -> C3dg (catalysed by Cfi; PMID 30886620)
12. C3bi => C3c (PMID 17051160)
13. C3bi stimulates Itgax:Itgb2 complex (PMID 28258193)
14. C3bi stimulates Itgb2:Itgam complex (PMID 28258193)
15. Cr2 stimulates ([Antigen processing and presentation], [B cell activation]) (PMID 7753047)
16. C3dg stimulates Cr2 (PMID 30886620)
17. C3dg stimulates Cr2 (stimulated by Ifng; PMID 33599083)
18. Itgax:Itgb2 complex stimulates [Phagocytosis]
19. Itgb2:Itgam complex stimulates [Phagocytosis] (PMID 28258193)
20. CFBb:C3b:Cfp complex binds CFBb:2xC3b:Cfp complex (PMID 32116493)
21. C3b stimulates [Opsonisation]
22. C3b stimulates Cr1l (PMID 18560619)
23. C3b binds CFBb:2xC3b:Cfp complex
24. C3b binds C3b:C2b:C4b complex
25. C3b -> C3b (PMID 29606485)
26. Cr1l stimulates [Phagocytosis] (PMID 28258193)
27. C3b stimulates Itgb2:Itgam complex
28. Itgb2:Itgam complex stimulates [Phagocytosis]
29. Faslg stimulates Fas (PMID 6321612)
30. Fas stimulates (Dedd, Cap1)
31. (Dedd, Cap1) cleaves (Casp8, CASP10)
32. (Casp8, CASP10) cleaves (Casp7, Casp3) (PMID 6321612)
33. (Casp7, Casp3) stimulates Apoptosis
34. Cfp modifies Cfp:CFBb:C3:H₂O complex
35. Antibodies binds Antigen
36. Antibodies stimulates C1qb:C1qa:C1qc complex
37. C1qb:C1qa:C1qc complex cleaves C1r (PMID 32116493)
38. C1qb:C1qa:C1qc complex -> C1qb:C1qa:C1qc complex (stimulated by Phosphatidylserine)
39. C1r cleaves C1s (PMID 32116493)
40. C1qb:C1qa:C1qc complex binds C3b (PMID 31175934)
41. AC128290.1 (Cycsl2) [mitochondria] -> AC128290.1 (Cycsl2) (catalysed by (Bak1, AC095278.1 (Bax-ps2)); PMID 6321612)
42. AC128290.1 (Cycsl2) binds Apaf1:AC128290.1 (Cycsl2) complex
43. Apaf1:AC128290.1 (Cycsl2) complex cleaves Casp9
44. Casp9 cleaves (Casp7, Casp3) (PMID 6321612)
45. Htra2 [mitochondria] -> (Htra2, DIABLO (Diablol1)) (catalysed by (Bak1, AC095278.1 (Bax-ps2)); PMID 6321612)
46. (Htra2, DIABLO (Diablol1)) -| Xiap (PMID 6321612)
47. Xiap -| Casp9
48. Xiap -| (Casp7, Casp3) (PMID 6321612)
49. Serping1 -| C1qb:C1qa:C1qc complex (PMID 22715882)
50. Susd4 -| Mbp:FCN3:Colec10:Colec12:MBL1P:AABR07006691.1 (Mbl2):Fcnb:FCN2:Colec11 complex
51. Susd4 -| C1qb:C1qa:C1qc complex
52. Mbp:FCN3:Colec10:Colec12:MBL1P:AABR07006691.1 (Mbl2):Fcnb:FCN2:Colec11 complex stimulates Masp1 (PMID 32116493)
53. Masp1 stimulates Masp2 (Srm) (PMID 32116493)
54. DIABLO (Diablol1) [mitochondria] -> (Htra2, DIABLO (Diablol1))
55. CFH -| C3b
56. CFH -| CFBb:C3b:Cfp complex (PMID 31439935)
57. C1qa [nucleus] drives transcription or translation of C1qa [nucleus] (stimulated by Tgfb3:Tgfb2:Tgfb1 complex; PMID 33670154, 22715882, 29606485)
58. C1qa [nucleus] binds C1qb:C1qa:C1qc complex
59. C1qb:C1qa:C1qc complex -> C1qb:C1qa:C1qc complex
60. Apaf1 binds Apaf1:AC128290.1 (Cycsl2) complex (PMID 6321612)
61. Bid => Bid (catalysed by (Casp8, CASP10); PMID 6321612)
62. Bid stimulates (Bak1, AC095278.1 (Bax-ps2)) (PMID 6321612)
63. C1qb [nucleus] drives transcription or translation of C1qb [nucleus] (stimulated by Tgfb3:Tgfb2:Tgfb1 complex; PMID 33670154, 22715882, 29606485)
64. C1qb [nucleus] binds C1qb:C1qa:C1qc complex
65. Cfb:2xC4b complex => (C4b, C2b) + (C4a, C2a) (catalysed by C1s, Masp2 (Srm); PMID 32116493, 33670154)
66. (C4b, C2b) binds C3b:C2b:C4b complex (PMID 32116493)
67. CFB -> CFBa (PMID 33670154)
68. CFB => CFBb (catalysed by Cfd; PMID 32116493)
69. CFBb binds CFBb:C3b:Cfp complex (PMID 32116493)
70. C1qc [nucleus] drives transcription or translation of C1qc [nucleus] (stimulated by Tgfb3:Tgfb2:Tgfb1 complex; PMID 33670154, 22715882, 29606485)
71. C1qc [nucleus] binds C1qb:C1qa:C1qc complex
72. Cfp binds CFBb:C3b:Cfp complex
73. (C4a, C2a) stimulates ([Inflammation], [Chemotaxis])
74. Cd55:RGD1559810 (Cd46l1):Cr1l:CFH:Cfi complex -| (C4b, C2b)
75. Cd55:RGD1559810 (Cd46l1):Cr1l:CFH:Cfi complex -| C3b:C2b:C4b complex
76. Casp3 is linked to Casp3
77. Casp3 stimulates Plscr2 (Plscr1):Plscr4:Plscr3 complex
78. Casp3 -| Atp8b2:Atp11c:Atp11a:Atp10a:Atp8b3:Atp8b1 complex (PMID 31175934)
79. C4bpb:C4bpa:Cd55:RGD1559810 (Cd46l1):Cr1l:Cfi complex -| CFBb:C3b:Cfp complex
80. C4bpb:C4bpa:Cd55:RGD1559810 (Cd46l1):Cr1l:Cfi complex -| CFBb:2xC3b:Cfp complex
81. C3a stimulates C3ar1
82. C3ar1 stimulates ([Vasoconstriction], [Inflammation], [Chemotaxis])
83. Cx3cl1 -> Cx3cl1
84. Cx3cl1 stimulates Cx3cr1 (PMID 31175934)
85. Cx3cr1 stimulates [Phagocytosis]
86. C5 -> C5a
87. C5 => C5b (catalysed by C3b:C2b:C4b complex, CFBb:2xC3b:Cfp complex; PMID 32116493, 33670154)
88. C5a stimulates C5ar2:C5AR1 complex (this step stimulates C5ar2:C5AR1 complex)
89. C5ar2:C5AR1 complex stimulates ([Vasoconstriction], [Inflammation], [Chemotaxis])
90. C5b binds C6:C8a:C7:C8g (Lcn12):C8b:C5b complex (inhibited by Vtn; PMID 32116493, 18560619, 31439935)
91. C6:C8a:C7:C8g (Lcn12):C8b:C5b complex binds C9:C7:C8g (Lcn12):C8a:C6:C8b:C5b complex (inhibited by (Clu, Cd59 (Cd59b)); PMID 30886620, 28345259)
92. C9:C7:C8g (Lcn12):C8a:C6:C8b:C5b complex stimulates [Cell lysis]
93. Phosphatidylserine:Phosphoethanolamine complex + ATP => Phosphatidylserine:Phosphoethanolamine complex + (Pi, ADP) (catalysed by Atp8b2:Atp11c:Atp11a:Atp10a:Atp8b3:Atp8b1 complex)
94. C7:C8g (Lcn12):C8a:C6:C8b complex binds C6:C8a:C7:C8g (Lcn12):C8b:C5b complex
95. Gas6:Pros1 complex binds Phosphatidylserine
96. Gas6:Pros1 complex stimulates Mertk:Axl:Tyro3 complex
97. Phosphatidylserine <=> Phosphatidylserine (requires Ca²⁺; catalysed by Plscr2 (Plscr1):Plscr4:Plscr3 complex)
98. Mertk:Axl:Tyro3 complex stimulates [Phagocytosis]
99. Mfge8 binds Phosphatidylserine
100. Mfge8 stimulates Itgb3:Itgav complex
101. Itgb3:Itgav complex stimulates [Phagocytosis]
102. C5ar2:C5AR1 complex stimulates Prkcz
103. Prkcz stimulates Prkci:Pard6b:Pard6a:Pard6g:Pard3 complex; Prkci:Pard6b:Pard6a:Pard6g:Pard3 complex stimulates Prkcz
104. Prkci:Pard6b:Pard6a:Pard6g:Pard3 complex stimulates Crb2:Crb1:Patj:Mpp5 (Pals1) complex; Crb2:Crb1:Patj:Mpp5 (Pals1) complex stimulates Prkci:Pard6b:Pard6a:Pard6g:Pard3 complex (PMID 16525119)
105. Prkci:Pard6b:Pard6a:Pard6g:Pard3 complex stimulates [Cell polarity] (PMID 29606485)
106. Prkci:Pard6b:Pard6a:Pard6g:Pard3 complex -| Scrib:Llgl2:Dlgap5 complex (PMID 16525119)
107. Prkci:Pard6b:Pard6a:Pard6g:Pard3 complex -| Mark3:Mark2:Mark1 complex; Mark3:Mark2:Mark1 complex -| Prkci:Pard6b:Pard6a:Pard6g:Pard3 complex (PMID 16525119)
108. Scrib:Llgl2:Dlgap5 complex -| Prkci:Pard6b:Pard6a:Pard6g:Pard3 complex (PMID 16525119)
109. C9 binds C9:C7:C8g (Lcn12):C8a:C6:C8b:C5b complex
110. Csmd1 -| C9:C7:C8g (Lcn12):C8a:C6:C8b:C5b complex (PMID 33670154, 31439935, 28345259)

Gene products (100): Htra2, Bak1, Prkci, Mark3, Xiap, Pard6b, Prkcz, C5ar2, Gas6, Scrib, Mertk, Faslg, Crb2, Mfge8, Cx3cr1, Llgl2, Itgb3, Mark2, Crb1, Pard6a, Diablol1, Pros1, Patj, Dlgap5, Dedd, Fas, Mark1, Casp7, Axl, Itgav, Cycsl2, Pard6g, Casp9, Tyro3, Bax-ps2, Pals1, Pard3, Bid, Ifng, Casp8, Cap1, Apaf1, Cx3cl1, C6, Atp8b2, Cr1l, Cd55, Tgfb3, Mbp, Cr2, Itgb2, Cd46l1, C1r, C4bpb, Cfp, Colec10, C4bpa, Colec12, C5, C8a, C3, Plscr1, C7, Vtn, Cfd, Tgfb2, Plscr4, Serping1, Tgfb1, Lcn12, Atp11c, C5ar1, Cfh, Cfb, Mbl2, Fcnb, Srm, Itgam, Csmd1, Itgax, C4b, C1qb, Atp11a, Colec11, C1qa, C3ar1, Atp10a, C8b, Atp8b3, C1qc, C1s, Susd4, Casp3, Cfi, Clu, C9, Atp8b1, Plscr3, Masp1, Cd59b

Small molecules: Ca²⁺, H₂O, Pi, Mg²⁺, ATP, ADP, Phosphatidylserine, Phosphoethanolamine

Linked pathways: Antigen processing and presentation; Proliferation; Cell migration; Cell lysis; B cell activation; Vasoconstriction; Cell polarity; Inflammation; Opsonisation; Chemotaxis; Phagocytosis
Diagram labels: Synaptic pruning; Microbe Pathogen; Astrocytes; Neuron; Tickover; Mitochondria; Nucleus; Hippocampal neurogenesis and migration; NPC; Cytosol; Cell membrane; External granular Layer; Internal granule Layer; Extracellular matrix; Apical; Legend; mim-binding; GeneProduct; Data node of a gene or its product; Symmetric division; mim-conversion; Metabolite; Data node of a metabolite; Basolateral; mim-stimulation; Data node of a proteolytic fragment; Microglia; MAC; Pathway; Data node of a pathway; mim-catalysis; mim-inhibition; Translocation; Necessary stimulation; mim-cleavage; Neuronal Progenitor Cell; Embryonic NPC proliferation
Notes on components:
- RGD1559810 (Cd46l1): Membrane Cofactor Protein
- Bid: Truncated BID
Literature for components:
- Mfge8: PMID 22403545
- Cr1l: PMID 30886620
- CFH: PMID 18560619
- C3ar1: PMID 30886620
- Susd4: PMID 28345259
- Cfi: PMID 32116493, 30886620
- Cd59 (Cd59b): PMID 31439935
- Phosphatidylserine: PMID 31175934
- Cr2: PMID 29606485
References:
- Magdalon J et al. (2020) Complement System in Brain Architecture and Neurodevelopmental Disorders Front Neurosci.. PMID 32116493
- Stephan AH et al. (2012) The complement system: an unexpected role in synaptic pruning during development and disease Annu Rev Neurosci.. PMID 22715882
- JJ Neher et al. (2012) Primary phagocytosis of neurons by inflamed microglia: potential roles in neurodegeneration Frontiers in Pharmacology. PMID 22403545
- Carpanini SM et al. (2019) Therapeutic Inhibition of the Complement System in Diseases of the Central Nervous System Front Immunol.. PMID 30886620
- Suzuki A et al. (2006) The PAR-aPKC system: lessons in polarity J Cell Sci.. PMID 16525119
- Papanastasiou M et al. (2017) Structural Implications for the Formation and Function of the Complement Effector Protein iC3b J Immunol.. PMID 28258193
- Nonaka S et al. (2019) Microglial clearance of focal apoptotic synapses Neuroscience Letters. PMID 31175934
- M D’Amelio et al. (2010) Neuronal caspase-3 signaling: not only cell death Cell Death Differ.. PMID 6321612
- Mayilyan KR et al. (2008) The complement system in schizophrenia Drug News Perspect.. PMID 18560619
- Barel M et al. (1995) Binding sites of the Epstein-Barr virus and C3d receptor (CR2, CD21) for its three intracellular ligands, the p53 anti-oncoprotein, the p68 calcium binding protein and the nuclear p120 ribonucleoprotein Mol Immunol.. PMID 7753047
- Fatoba O et al. (2021) Complement cascade functions during brain development and neurodegeneration FEBS J.. PMID 33599083
- Blom AM (2017) The role of complement inhibitors beyond controlling inflammation J Intern Med.. PMID 28345259
- Janssen BJ et al. (2006) Structure of C3b reveals conformational changes that underlie complement activity Nature. PMID 17051160
- Hogenaar JTT et al. (2021) Schizophrenia: Complement Cleaning or Killing Genes (Basel).. PMID 33670154
- P4-ATPases: lipid flippases in cell membranes . PMID 24077738
- Woo JJ et al. (2020) The complement system in schizophrenia: where are we now and what's next? Mol Psychiatry.. PMID 31439935
- Coulthard LG et al. (2018) Complement: The Emerging Architect of the Developing Brain Trends Neurosci.. PMID 29606485